PlantSEED subsystem: Acetyl-CoA biosynthesis

Organism: Physcomitrium patens. PlantSEED functional roles with their genes and reactions; genes were assigned by protein similarity to curated Arabidopsis enzymes.

ATP-citrate (pro-S-)-lyase, subunit 1 (EC 2.3.3.8)
  genes: Phpat.002G016500.1, Phpat.001G065600.1
  ATP + CoA + Citrate <=> ADP + Phosphate + Acetyl-CoA + Oxaloacetate
ATP-citrate (pro-S-)-lyase, subunit 2 (EC 2.3.3.8)
  genes: Phpat.012G070100.1, Phpat.008G020500.1
  ATP + CoA + Citrate <=> ADP + Phosphate + Acetyl-CoA + Oxaloacetate
Dihydrolipoamide acetyltransferase component of pyruvate dehydrogenase complex (EC 2.3.1.12)
  genes: Phpat.015G022500.1, Phpat.009G064600.1, Phpat.003G105000.1, Phpat.013G069200.1, Phpat.015G029400.1
  NAD + CoA + Pyruvate <=> NADH + CO2 + Acetyl-CoA
Dihydrolipoamide dehydrogenase of pyruvate dehydrogenase complex (EC 1.8.1.4)
  genes: Phpat.012G045600.1, Phpat.003G139600.1, Phpat.008G008700.1
  NAD + CoA + Pyruvate <=> NADH + CO2 + Acetyl-CoA
Pyruvate dehydrogenase E1 component alpha subunit (EC 1.2.4.1)
  genes: Phpat.012G024200.1, Phpat.005G055400.1, Phpat.004G077200.1, Phpat.003G094900.1, Phpat.009G023300.1, Phpat.015G036900.1, Phpat.009G023800.1
  NAD + CoA + Pyruvate <=> NADH + CO2 + Acetyl-CoA
Pyruvate dehydrogenase E1 component beta subunit (EC 1.2.4.1)
  genes: Phpat.023G051800.1, Phpat.020G055100.1, Phpat.024G070000.1, Phpat.008G082200.1
  NAD + CoA + Pyruvate <=> NADH + CO2 + Acetyl-CoA
Acetyl-coenzyme A synthetase (EC 6.2.1.1)
  genes: Phpat.001G047300.1, Phpat.011G041500.1, Phpat.020G080200.1
  ATP + CoA + Acetate <=> PPi + AMP + Acetyl-CoA
L-lactate dehydrogenase (EC 1.1.1.27)
  genes: Phpat.018G032400.1, Phpat.021G041000.1, Phpat.022G046100.1
  NAD + L-Lactate <=> NADH + Pyruvate + H+
Pyruvate decarboxylase (EC 4.1.1.1)
  genes: Phpat.003G046200.1, Phpat.003G058200.1, Phpat.001G086900.1, Phpat.017G007000.1, Phpat.019G065700.1, Phpat.1Z025400.1
  Pyruvate + H+ => CO2 + Acetaldehyde
Aldehyde dehydrogenase (EC 1.2.1.3)
  genes: Phpat.1Z022200.1, Phpat.1Z056500.1, Phpat.005G071900.1, Phpat.004G119000.1, Phpat.002G035400.1, Phpat.019G038900.1, Phpat.015G010000.1, Phpat.022G057300.1, Phpat.009G009400.1, Phpat.017G013500.1
  H2O + NAD + Acetaldehyde => NADH + Acetate + 2 H+
Alcohol dehydrogenase (EC 1.1.1.1)
  genes: Phpat.002G046600.1, Phpat.014G015200.1, Phpat.001G158200.1
  NAD + Ethanol <=> NADH + H+ + Acetaldehyde
Acetolactate synthase large subunit (EC 2.2.1.6)
  genes: Phpat.020G081000.1, Phpat.010G084200.1
  2 Pyruvate + H+ => CO2 + (S)-2-Acetolactate
  Pyruvate + H+ + 2-Oxobutyrate => CO2 + 2-Aceto-2-hydroxybutanoate
Acetolactate synthase small subunit (EC 2.2.1.6)
  genes: Phpat.021G019700.1, Phpat.022G009800.1
  2 Pyruvate + H+ => CO2 + (S)-2-Acetolactate
  Pyruvate + H+ + 2-Oxobutyrate => CO2 + 2-Aceto-2-hydroxybutanoate

Class: Central Carbon

MetaCyc pathways covered: acetyl-CoA biosynthesis III (from citrate); pyruvate fermentation to lactate; pyruvate fermentation to ethanol II